Pathway: Propanoate metabolism - Nitrosococcus watsonii
KEGG pathway nwa00640
Organism: Nitrosococcus watsonii (Prokaryotes > Bacteria > other Gammaproteobacteria > Nitrosococcus)
The steps and any description are KEGG's general ones. This genome's genes are matched to them by orthology.
Class: Metabolism > Carbohydrate metabolism

Reactions:
Propenoyl-CoA <=> 3-Hydroxypropionyl-CoA. 3-Hydroxypropionyl-CoA <=> Propenoyl-CoA + H2O (R03045, EC 4.2.1.17). Catalysed by 3-hydroxyacyl-CoA dehydrogenase / enoyl-CoA hydratase / 3-hydroxybutyryl-CoA epimerase: Nwat_1383, Nwat_2284.
Oxaloacetate + Propanoyl-CoA <=> 2-Methylcitrate. 2-Methylcitrate + CoA <=> Propanoyl-CoA + Oxaloacetate + H2O (R00931, EC 2.3.3.5). Catalysed by 2-methylcitrate synthase: Nwat_0489, Nwat_0881.
2-Methylcitrate => (Z)-But-2-ene-1,2,3-tricarboxylate. 2-Methylcitrate <=> (Z)-But-2-ene-1,2,3-tricarboxylate + H2O (R04424, EC 4.2.1.79). Catalysed by 2-methylcitrate dehydratase: Nwat_0882.
(Z)-But-2-ene-1,2,3-tricarboxylate <=> (2S,3R)-3-Hydroxybutane-1,2,3-tricarboxylate. (2S,3R)-3-Hydroxybutane-1,2,3-tricarboxylate <=> (Z)-But-2-ene-1,2,3-tricarboxylate + H2O (R04425, EC 4.2.1.99). Catalysed by aconitate hydratase A / 2-methylisocitrate dehydratase: Nwat_1319, Nwat_2797.
(2S,3R)-3-Hydroxybutane-1,2,3-tricarboxylate <=> Succinate. (2S,3R)-3-Hydroxybutane-1,2,3-tricarboxylate <=> Pyruvate + Succinate (R00409, EC 4.1.3.30). Catalysed by methylisocitrate lyase: Nwat_0880.
Propanoyl-CoA <=> Propionyladenylate. Propionyladenylate + CoA <=> AMP + Propanoyl-CoA (R00926, EC 6.2.1.1). Catalysed by acetyl-CoA synthetase: Nwat_0741.
Propionyladenylate <=> Propanoate. ATP + Propanoate <=> Diphosphate + Propionyladenylate (R01354, EC 6.2.1.1). Catalysed by acetyl-CoA synthetase: Nwat_0741.
Enzyme N6-(dihydrolipoyl)lysine => Enzyme N6-(lipoyl)lysine. Enzyme N6-(dihydrolipoyl)lysine + NAD+ <=> Enzyme N6-(lipoyl)lysine + NADH + H+ (R07618, EC 1.8.1.4). Catalysed by dihydrolipoyl dehydrogenase: Nwat_0097, Nwat_0980, Nwat_1144.
Propanoate <=> Propanoyl phosphate. ATP + Propanoate <=> ADP + Propanoyl phosphate (R01353, EC 2.7.2.1). Catalysed by acetate kinase: Nwat_2807.
Acetyl-CoA => Malonyl-CoA. ATP + Acetyl-CoA + HCO3- <=> ADP + Orthophosphate + Malonyl-CoA (R00742, EC 6.4.1.2). Catalysed by acetyl-CoA carboxylase, biotin carboxylase subunit: Nwat_1980; acetyl-CoA carboxylase carboxyl transferase subunit alpha: Nwat_2259; acetyl-CoA carboxylase carboxyl transferase subunit beta: Nwat_2009; acetyl-CoA carboxylase biotin carboxyl carrier protein: Nwat_1979.
Succinate <=> Succinyl-CoA. ATP + Succinate + CoA <=> ADP + Orthophosphate + Succinyl-CoA (R00405, EC 6.2.1.5). Catalysed by succinyl-CoA synthetase alpha subunit: Nwat_2398; succinyl-CoA synthetase beta subunit: Nwat_2399.

Compounds on the reference map, across all species:
Acetyl-CoA; Succinate; Thiamin diphosphate; Malonyl-CoA; Succinyl-CoA; beta-Alanine; Propanoyl-CoA; 2-Oxobutanoate; Glycerone phosphate; Propanoate; (S)-Lactate; 3-Oxopropanoate; (S)-Lactaldehyde; Propanal; Acrylic acid; Methylglyoxal; Propane-1,2-diol; (S)-Methylmalonyl-CoA; Propynoate; Lactoyl-CoA; Propenoyl-CoA; 3-Hydroxypropanoate; (R)-Methylmalonyl-CoA; Methylmalonate; 2-Methylcitrate; beta-Alanyl-CoA; Propanoyl phosphate; (Z)-But-2-ene-1,2,3-tricarboxylate; (2S,3R)-3-Hydroxybutane-1,2,3-tricarboxylate; Hydroxyacetone; 3-Hydroxypropionyl-CoA; Propane-1-ol; Propionyladenylate; 2-Hydroxybutanoic acid; 3-Oxopropionyl-CoA; (S)-Methylmalonate semialdehyde; Enzyme N6-(lipoyl)lysine; Enzyme N6-(dihydrolipoyl)lysine; 2-(alpha-Hydroxypropyl)thiamine diphosphate; Enzyme N6-(S-propyldihydrolipoyl)lysine; 2-Methyl-trans-aconitate

Modules complete in this genome:
Methylcitrate cycle (M00982)

Related pathways:
Glycolysis / Gluconeogenesis; Citrate cycle (TCA cycle); Glycine, serine and threonine metabolism; Cysteine and methionine metabolism; Valine, leucine and isoleucine degradation; beta-Alanine metabolism; Pyruvate metabolism; C5-Branched dibasic acid metabolism; Pantothenate and CoA biosynthesis
